Target: Cd46l1
Organism: Rattus norvegicus (translated from human by orthology)
Evidence: text mining, prediction, high-throughput screens or automatic expansion of pathway diagrams; not curated as such by hand
Identifier: F1LXT9

Text-mined or predicted regulation:
- Cebpb (CCAAT/enhancer-binding protein beta) induces transcription of Cd46l1 [ExTRI; PMID 19026986]
- Rela induces transcription of Cd46l1 [ExTRI; PMID 22723832]
- Transcription factors without a cited paper, each regulates transcription of Cd46l1: A6IHU9, E2f4, Ets1, Fos, Foxa1, Gata3, Hnf4a, Tfap2c [PAZAR, DoRothEA confidence D]; Nfyb, Prdm1, Snapc4, Srebf1 [ReMap, DoRothEA confidence D]